Solute transport > carrier-mediated transport > APC superfamily > SulP family > molybdate transporter (MOT)
Micromonas commoda, MapMan bin assignment (PLAZA 5.0)

Identifier: 24.2.3.1.2
Parent bin: Solute transport > carrier-mediated transport > APC superfamily > SulP family

Genes assigned to this bin (1):
- MCO15G177
